Glutathione metabolism - Thermococcus siculi
KEGG pathway tsl00480
Organism: Thermococcus siculi (Prokaryotes > Archaea > Methanobacteriota > Thermococcus)
The steps and any description are KEGG's general ones. This genome's genes are matched to them by orthology.
Class: Metabolism > Metabolism of other amino acids

[Reactions]
  5-Oxoproline => L-Glutamate. ATP + 5-Oxoproline + 2 H2O <=> ADP + Orthophosphate + L-Glutamate (R00251, EC 3.5.2.9). Catalysed by 5-oxoprolinase (ATP-hydrolysing) subunit A: A3L11_10155; 5-oxoprolinase (ATP-hydrolysing) subunit C: A3L11_10165.
